EMBL GEMs Perlucidibaca aquatica BK296: Nucleotide Salvage Pathway
Organism: Perlucidibaca aquatica BK296
67 reactions and 33 genes.
The model file names no subsystems; reactions are grouped by the subsystem or pathway that their identifiers have in BiGG, VMH, KEGG or MetaCyc, so a group may be only a fragment of its pathway.

reaction | equation | compartment | EC | gene rule | PMID
ADK1: Adenylate kinase | AMP + ATP ⇌ 2 ADP | cytosol | 2.7.4.3 | WP_068858482.1 | -
ADK3: Adentylate kinase (GTP) | AMP + GTP ⇌ ADP + GDP | cytosol | 2.7.4.4 | - | -
ADPT: Adenine phosphoribosyltransferase | Adenine + 5-Phospho-alpha-D-ribose 1-diphosphate → AMP + Diphosphate | cytosol | 2.4.2.8 | WP_082968852.1 | -
AP4AS: Ap4A synthetase | 2 ATP + H+ → P1,P4-Bis(5'-adenosyl) tetraphosphate + Diphosphate | cytosol | 2.7.7 | WP_068860142.1 | -
AP4AH: Ap4A hydrolase | P1,P4-Bis(5'-adenosyl) tetraphosphate + H2O → 2 ADP + 2 H+ | cytosol | 3.6.1.41 | WP_068857975.1 | -
ATPHs: ATP amine hydrolysis (spontaneous) | ATP + H+ + H2O → ITP + Ammonium | cytosol | 3.5.4.18 | none (spontaneous) | -
ADK4: Adentylate kinase (ITP) | AMP + ITP ⇌ ADP + IDP | cytosol | - | - | -
NTP10: Nucleoside-triphosphatase (ITP) | H2O + ITP → H+ + IDP + Phosphate | cytosol | 3.6.1.5 | WP_068857544.1 | -
NTPP9: Nucleoside triphosphate pyrophosphorylase (itp) | H2O + ITP → H+ + IMP + Diphosphate | cytosol | 3.6.1.8 | WP_068857844.1 | -
NTD11: 5'-nucleotidase (IMP) | H2O + IMP → Inosine + Phosphate | cytosol | 3.1.3.5 | WP_068860218.1 | -
INSK: Insosine kinase | ATP + Inosine → ADP + H+ + IMP | cytosol | 2.7.1.73 | - | -
CSND: Cytosine deaminase | Cytosine + H+ + H2O → Ammonium + Uracil | cytosol | 3.5.4.1 | WP_068858259.1 | -
CYTK1: Cytidylate kinase (CMP) | ATP + CMP ⇌ ADP + CDP | cytosol | 2.7.4.25 | WP_068859331.1 | -
NDPK3: Nucleoside-diphosphate kinase (ATP:CDP) | ATP + CDP ⇌ ADP + CTP | cytosol | 2.7.4.6 | WP_068858244.1 | -
NTP5: Nucleoside-triphosphatase (CTP) | CTP + H2O → CDP + H+ + Phosphate | cytosol | 3.6.1.5 | WP_068857544.1 | -
RNDR3: Ribonucleoside-diphosphate reductase (CDP) | CDP + Reduced thioredoxin → DCDP + H2O + Oxidized thioredoxin | cytosol | 1.17.4.1 | WP_068857570.1 or (WP_068860118.1 and WP_068860120.1) | -
CYTK2: Cytidylate kinase (dCMP) | ATP + DCMP ⇌ ADP + DCDP | cytosol | 2.7.4.25 | WP_068859331.1 | -
NDPK7: Nucleoside-diphosphate kinase (ATP:dCDP) | ATP + DCDP ⇌ ADP + DCTP | cytosol | 2.7.4.6 | WP_068858244.1 | -
DCTPD: DCTP deaminase | DCTP + H+ + H2O → DUTP + Ammonium | cytosol | 3.5.4.13 | WP_068858321.1 | -
DUTPDP: DUTP diphosphatase | DUTP + H2O → DUMP + H+ + Diphosphate | cytosol | 3.6.1.23 | WP_068857909.1 | -
NTD1: 5'-nucleotidase (dUMP) | DUMP + H2O → Deoxyuridine + Phosphate | cytosol | 3.1.3.89 | WP_068857560.1 | -
DURIK1: Deoxyuridine kinase (ATP:Deoxyuridine) | ATP + Deoxyuridine → ADP + DUMP + H+ | cytosol | 2.7.1.21 | - | -
TMDS: Thymidylate synthase | DUMP + 5,10-Methylenetetrahydrofolate → 7,8-Dihydrofolate + DTMP | cytosol | 2.1.1.45 | WP_068857621.1 or WP_068857963.1 | -
DTMPK: DTMP kinase | ATP + DTMP ⇌ ADP + DTDP | cytosol | 2.7.4.9 | WP_082968776.1 | -
NDPK4: Nucleoside-diphosphate kinase (ATP:dTDP) | ATP + DTDP ⇌ ADP + DTTP | cytosol | 2.7.4.6 | WP_068858244.1 | -
NTPP7: Nucleoside triphosphate pyrophosphorylase (dttp) | DTTP + H2O → DTMP + H+ + Diphosphate | cytosol | 3.6.1.19 | WP_082968794.1 | -
NTD5: 5'-nucleotidase (dTMP) | DTMP + H2O → Phosphate + Thymidine | cytosol | 3.1.3.89 | WP_068857560.1 or WP_068860218.1 | -
TMDK1: Thymidine kinase (ATP:thymidine) | ATP + Thymidine → ADP + DTMP + H+ | cytosol | 2.7.1.21 | - | -
NDPK6: Nucleoside-diphosphate kinase (ATP:dUDP) | ATP + DUDP ⇌ ADP + DUTP | cytosol | 2.7.4.6 | WP_068858244.1 | -
NTPP3: Nucleoside triphosphate pyrophosphorylase (dctp) | DCTP + H2O → DCMP + H+ + Diphosphate | cytosol | 3.6.1.65 | WP_068858208.1 or WP_082968794.1 | -
NTD3: 5'-nucleotidase (dCMP) | DCMP + H2O → Deoxycytidine + Phosphate | cytosol | 3.1.3.89 | WP_068860218.1 | -
NTPP4: Nucleoside triphosphate pyrophosphorylase (ctp) | CTP + H2O → CMP + H+ + Diphosphate | cytosol | 3.6.1.8 | WP_068858208.1 or WP_082968794.1 | -
DGUNC: Diguanylate cyclase | 2 GTP → 2 Diphosphate + Cyclic diguanosine monophosphate | cytosol | - | WP_068857420.1 or WP_068857740.1 or WP_068857748.1 or WP_068858202.1 or WP_068859889.1 or WP_082968658.1 | -
GTPHs: GTP amine hydrolysis (spontaneous) | GTP + H+ + H2O → Ammonium + XTP | cytosol | - | none (spontaneous) | -
NTPP11: Nucleoside triphosphate pyrophosphorylase (xtp) | H2O + XTP → H+ + Diphosphate + Xanthosine 5'-phosphate | cytosol | 3.6.1.66 | WP_068857844.1 | -
NTD10: 5'-nucleotidase (XMP) | H2O + Xanthosine 5'-phosphate → Phosphate + Xanthosine | cytosol | 3.1.3.5 | WP_068860218.1 | -
LDGUNPD: Linear diguanylate phosphodiesterase | H2O + 5-Phosphoguanylyl(3->5)guanosine → 2 GMP + H+ | cytosol | - | - | -
GK1: Guanylate kinase (GMP:ATP) | ATP + GMP ⇌ ADP + GDP | cytosol | 2.7.4.8 | WP_068857810.1 | -
NTD9: 5'-nucleotidase (GMP) | GMP + H2O → Guanosine + Phosphate | cytosol | 3.1.3.5 | WP_068860218.1 | -
GSNK: Guanosine kinase | ATP + Guanosine → ADP + GMP + H+ | cytosol | 2.7.1.73 | - | -
NDPK1: Nucleoside-diphosphate kinase (ATP:GDP) | ATP + GDP ⇌ ADP + GTP | cytosol | 2.7.4.6 | WP_068858244.1 | -
NDPK2: Nucleoside-diphosphate kinase (ATP:UDP) | ATP + UDP ⇌ ADP + UTP | cytosol | 2.7.4.6 | WP_068858244.1 | -
NTPP8: Nucleoside triphosphate pyrophosphorylase (utp) | H2O + UTP → H+ + Diphosphate + UMP | cytosol | 3.6.1.8 | WP_082968794.1 | -
NTD2: 5'-nucleotidase (UMP) | H2O + UMP → Phosphate + Uridine | cytosol | 3.1.3.5 | WP_068857560.1 or WP_068860218.1 | -
URIK1: Uridine kinase  ATPUridine | ATP + Uridine → ADP + H+ + UMP | cytosol | 2.7.1.48 | - | -
UMPK: UMP kinase | ATP + UMP ⇌ ADP + UDP | cytosol | 2.7.4.4 | WP_068859331.1 or WP_068859806.1 | -
NNATr: Nicotinate-nucleotide adenylyltransferase | ATP + H+ + Nicotinate D-ribonucleotide ⇌ Deamino-NAD+ + Diphosphate | cytosol | 2.7.7.18 | WP_068860473.1 | -
NTD4: 5'-nucleotidase (CMP) | CMP + H2O → Cytidine + Phosphate | cytosol | 3.1.3.91 | WP_068860218.1 | -
CYTDK1: ATP:cytidine 5'-phosphotransferase | ATP + Cytidine → ADP + CMP + H+ | cytosol | 2.7.1.48 | - | -
NTD7: 5'-nucleotidase (AMP) | AMP + H2O → Adenosine + Phosphate | cytosol | 3.1.3.5 | WP_068860218.1 | -
ADNK1: Adenosine kinase | Adenosine + ATP → ADP + AMP + H+ | cytosol | 2.7.1.74 | WP_068857415.1 | -
NTP3: Nucleoside-triphosphatase (GTP) | GTP + H2O → GDP + H+ + Phosphate | cytosol | 3.6.5.6 | WP_068857544.1 | -
NTPP2: Nucleoside triphosphate pyrophosphorylase (gtp) | GTP + H2O → GMP + H+ + Diphosphate | cytosol | 3.6.1.8 | WP_068858208.1 or WP_082968794.1 | -
NTPP6: Nucleoside triphosphate pyrophosphorylase (atp) | ATP + H2O → AMP + H+ + Diphosphate | cytosol | 3.6.1.8 | WP_082968794.1 | -
RNDR1: Ribonucleoside-diphosphate reductase (ADP) | ADP + Reduced thioredoxin → DADP + H2O + Oxidized thioredoxin | cytosol | 1.17.4.1 | WP_068857570.1 or (WP_068860118.1 and WP_068860120.1) | -
DADK: Deoxyadenylate kinase | ATP + DAMP ⇌ ADP + DADP | cytosol | 2.7.4.3 | WP_068857974.1 or WP_068858482.1 | -
NDPK8: Nucleoside-diphosphate kinase (ATP:dADP) | ATP + DADP ⇌ ADP + DATP | cytosol | 2.7.4.6 | WP_068858244.1 | -
NTPP5: Nucleoside triphosphate pyrophosphorylase (datp) | DATP + H2O → DAMP + H+ + Diphosphate | cytosol | 3.6.1.19 | WP_082968794.1 | -
NTD6: 5'-nucleotidase (dAMP) | DAMP + H2O → Deoxyadenosine + Phosphate | cytosol | 3.1.3.89 | WP_068860218.1 | -
RNDR2: Ribonucleoside-diphosphate reductase (GDP) | GDP + Reduced thioredoxin → DGDP + H2O + Oxidized thioredoxin | cytosol | 1.17.4.1 | WP_068857570.1 or (WP_068860118.1 and WP_068860120.1) | -
DGK1: Deoxyguanylate kinase (dGMP:ATP) | ATP + DGMP ⇌ ADP + DGDP | cytosol | 2.7.4.8 | WP_068857810.1 | -
NDPK5: Nucleoside-diphosphate kinase (ATP:dGDP) | ATP + DGDP ⇌ ADP + DGTP | cytosol | 2.7.4.6 | WP_068858244.1 | -
NTPP1: Nucleoside triphosphate pyrophosphorylase (dgtp) | DGTP + H2O → DGMP + H+ + Diphosphate | cytosol | 3.6.1.19 | WP_068858208.1 or WP_082968794.1 | -
NTD8: 5'-nucleotidase (dGMP) | DGMP + H2O → Deoxyguanosine + Phosphate | cytosol | 3.1.3.89 | WP_068860218.1 | -
NTPTP1: Nucleoside triphosphate tripolyhydrolase | DGTP + H2O → Deoxyguanosine + Inorganic triphosphate | cytosol | 3.1.5.1 | WP_068860778.1 | -
RNDR4: Ribonucleoside-diphosphate reductase (UDP) | Reduced thioredoxin + UDP → DUDP + H2O + Oxidized thioredoxin | cytosol | 1.17.4.1 | WP_068857570.1 or (WP_068860118.1 and WP_068860120.1) | -
RNTR1c: Ribonucleoside-triphosphate reductase (ATP) (flavodoxin) | ATP + Flavodoxin (reduced) - obsolete → DATP + H2O + Flavodoxin (oxidized) - obsolete | cytosol | - | - | -